Menaquinone biosynthesis in Galbibacter marinus

Class: Quinol/quinone metabolism. Proteins placed by automatic annotation (unreviewed entries).

Sub-pathway: menaquinol from 1,4-dihydroxy-2-naphthoate
Step 1 of 2: 1,4-dihydroxy-2-naphthoate polyprenyltransferase (EC 2.5.1.74). Genes: menA (I215_04010, K2PX73)
  an all-trans-polyprenyl diphosphate + 1,4-dihydroxy-2-naphthoate + H(+) = a 2-demethylmenaquinol + CO2 + diphosphate [RHEA:26478]
Step 2 of 2: demethylmenaquinone methyltransferase (EC 2.1.1.163). Genes: menG (I215_06977, K2PVB2)
  a 2-demethylmenaquinol + S-adenosyl-L-methionine = a menaquinol + S-adenosyl-L-homocysteine + H(+) [RHEA:42640]

Not placed at a step:
Member: 2-succinyl-5-enolpyruvyl-6-hydroxy-3-cyclohexene-1-carboxylic-acid synthase (EC 2.2.1.9). Genes: menD (I215_04435, K2PXH1)
  isochorismate + 2-oxoglutarate + H(+) = 5-enolpyruvoyl-6-hydroxy-2-succinyl-cyclohex-3-ene-1-carboxylate + CO2 [RHEA:25593]
Member: 1,4-dihydroxy-2-naphthoyl-CoA synthase (EC 4.1.3.36). Genes: menB (I215_04020, K2Q5H1)
  2-succinylbenzoyl-CoA + H(+) = 1,4-dihydroxy-2-naphthoyl-CoA + H2O [RHEA:26562]
